Organism: Trichoplax adhaerens. Proteins placed by automatic annotation (unreviewed entries).

Other members. Genes: TRIADDRAFT_63716 (B3RR62), TRIADDRAFT_63717 (B3RR63), TRIADDRAFT_60203 (B3S7K9), TRIADDRAFT_62879 (B3SF67)

Pathway: L-methionine biosynthesis via de novo pathway (amino-acid biosynthesis) in Trichoplax adhaerens.
